communityA_557855_3_modelXA_525362_3_model (LuisSoares/MMinte): Reactions with no subsystem (part 4 of 12)
Organism: Mitsuaria sp. H24L5A
2166 reactions and 1193 genes.

491. Deoxyadenosine orthophosphate ribosyltransferase
   Phosphate + Deoxyadenosine <=> Adenine + deoxyribose 1 phosphate  (cytosol_0)
   Genes: fig|557855.3.peg.3284

492. thymidine phosphate deoxy alpha D ribosyltransferase
   Phosphate + Thymidine <=> Thymine + deoxyribose 1 phosphate  (cytosol_0)
   Genes: (fig|557855.3.peg.3287) or (fig|557855.3.peg.4398)

493. Deoxyinosine orthophosphate ribosyltransferase
   Phosphate + Deoxyinosine <=> HYXN + deoxyribose 1 phosphate  (cytosol_0)
   Genes: fig|557855.3.peg.3284

494. N Ribosylnicotinamide orthophosphate ribosyltransferase
   Phosphate + N Ribosylnicotinamide <=> H + Nicotinamide + Ribose 1 phosphate  (cytosol_0)
   Genes: fig|557855.3.peg.3284

495. NAD peptide diphthamide N ADP D ribosyltransferase
   NAD + Diphthamide <=> H + Nicotinamide + EF 2 N ADP D ribosyldiphthamide  (cytosol_0)
   Genes: (fig|557855.3.peg.3287) or (fig|557855.3.peg.4398)

496. IMP NAD oxidoreductase
   H2O + NAD + IMP <=> NADH + H + XMP  (cytosol_0)
   Genes: fig|557855.3.peg.5180

497. IMP 1 2 hydrolase decyclizing
   H2O + IMP <=> FAICAR  (cytosol_0)
   Genes: (fig|557855.3.peg.2301) and (fig|557855.3.peg.2301)

498. Guanosine 5 monophosphate phosphohydrolase
   H2O + GMP => Phosphate + Guanosine  (cytosol_0)
   Genes: (fig|557855.3.peg.631) or (fig|557855.3.peg.170)

499. Guanylate kinase
   H + dATP + GMP <=> GDP + dADP  (cytosol_0)
   Genes: fig|557855.3.peg.1787

500. ATP dAMP phosphotransferase
   ATP + H + dAMP <=> ADP + dADP  (cytosol_0)
   Genes: fig|557855.3.peg.1547

501. ATP dADP phosphotransferase
   ATP + dADP <=> ADP + dATP  (cytosol_0)
   Genes: fig|557855.3.peg.1012

502. Guanosine 3 5 cyclic phosphate 5 nucleotidohydrolase
   H2O + cGMP <=> H + GMP  (cytosol_0)
   Genes: fig|557855.3.peg.3550

503. R05223
   alpha Ribazole + Adenosylcobinamide GDP <=> H + GMP + Calomide  (cytosol_0)
   Genes: fig|557855.3.peg.4819

504. ATP GMP phosphotransferase
   ATP + H + GMP <=> ADP + GDP  (cytosol_0)
   Genes: (fig|557855.3.peg.1787) or (fig|557855.3.peg.1787)

505. N 5 Phospho D ribosylanthranilate pyrophosphate phosphoribosyl transferase
   Anthranilate + PRPP => PPi + H + N 5 phosphoribosyl anthranilate  (cytosol_0)
   Genes: fig|557855.3.peg.1431

506. N 5 Phospho beta D ribosylanthranilate ketol isomerase
   N 5 phosphoribosyl anthranilate <=> 1 2 carboxyphenylamino 1 deoxyribulose 5 phosphate  (cytosol_0)
   Genes: fig|557855.3.peg.4146

507. 1 2 Carboxyphenylamino 1 deoxy D ribulose 5 phosphate carboxy lyasecyclizing
   H + 1 2 carboxyphenylamino 1 deoxyribulose 5 phosphate => H2O + CO2 + Indoleglycerol phosphate  (cytosol_0)
   Genes: fig|557855.3.peg.1432

508. L serine hydro lyase adding 1 C indol 3 ylglycerol 3 phosphate L tryptophan and glyceraldehyde 3 phosphate forming
   L Serine + Indoleglycerol phosphate => H2O + L Tryptophan + Glyceraldehyde3 phosphate  (cytosol_0)
   Genes: ((fig|557855.3.peg.4148) and (fig|557855.3.peg.4147)) or (fig|557855.3.peg.4367)

509. L Tryptophan decarboxy lyase
   L Tryptophan + H => CO2 + Tryptamine  (cytosol_0)
   Genes: (fig|557855.3.peg.2878) or (fig|557855.3.peg.1207)

510. L tryptophan oxygen 2 3 oxidoreductase decyclizing
   O2 + L Tryptophan => N Formylkynurenine  (cytosol_0)
   Genes: (fig|557855.3.peg.1287) or (fig|557855.3.peg.1287)

511. 2 deoxy D ribose 5 phosphate acetaldehyde lyase D glyceraldehyde 3 phosphate forming
   deoxyribose 5 phosphate <=> Acetaldehyde + Glyceraldehyde3 phosphate  (cytosol_0)
   Genes: fig|557855.3.peg.3285

512. cobalt precorrin 5A acylhydrolase
   H2O + Cobalt precorrin 5 <=> Acetaldehyde + Cobalt precorrin 5B  (cytosol_0)
   Genes: fig|557855.3.peg.5022

513. ethanol NAD oxidoreductase
   NAD + Ethanol <=> NADH + H + Acetaldehyde  (cytosol_0)
   Genes: (fig|557855.3.peg.2088) or (fig|557855.3.peg.2088)

514. L threonine acetaldehyde lyase glycine forming
   L Threonine <=> Glycine + Acetaldehyde  (cytosol_0)
   Genes: (fig|557855.3.peg.1430) or (fig|557855.3.peg.3208)

515. Glycodeoxycholate amidohydrolase
   H2O + Glycodeoxycholate <=> Glycine + Deoxycholate  (cytosol_0)
   Genes: (fig|557855.3.peg.2517) or (fig|557855.3.peg.4852)

516. methionyl aminopeptidase
   H2O + gly asn L <=> Glycine + L Asparagine  (cytosol_0)
   Genes: ((fig|557855.3.peg.3379) or (fig|557855.3.peg.4396)) or (fig|557855.3.peg.2248) or (fig|557855.3.peg.1408) or (fig|557855.3.peg.56) or (fig|557855.3.peg.2656) or (fig|557855.3.peg.56)

517. Acetyl CoA glycine C acetyltransferase
   Acetyl CoA + Glycine <=> CoA + L 2 Amino acetoacetate  (cytosol_0)
   Genes: fig|557855.3.peg.4170

518. L threonine NAD oxidoreductase
   NAD + L Threonine <=> NADH + H + L 2 Amino acetoacetate  (cytosol_0)
   Genes: (fig|557855.3.peg.4171) or (fig|557855.3.peg.4171)

519. L Asparagine amidohydrolase
   H2O + L Asparagine => NH3 + L Aspartate  (cytosol_0)
   Genes: fig|557855.3.peg.1143

520. L Aspartic acid oxygen oxidoreductase deaminating
   H2O + O2 + L Aspartate => NH3 + H2O2 + Oxaloacetate  (cytosol_0)
   Genes: fig|557855.3.peg.3411

521. propanoyl CoA oxaloacetate C propanoyltransferase thioester hydrolysing 1 carboxyethyl forming
   H2O + Oxaloacetate + Propionyl CoA => CoA + H + 2 Methylcitrate  (cytosol_0)
   Genes: fig|557855.3.peg.4741

522. S malate NAD oxidoreductase
   NAD + L Malate <=> NADH + Oxaloacetate + H  (cytosol_0)
   Genes: (fig|557855.3.peg.2044) or (fig|557855.3.peg.2044)

523. L arogenate 2 oxoglutarate aminotransferase
   Oxaloacetate + Pretyrosine <=> L Aspartate + Prephenate  (cytosol_0)
   Genes: fig|557855.3.peg.4197

524. ATP L aspartate 4 phosphotransferase
   ATP + L Aspartate <=> ADP + 4 Phospho L aspartate  (cytosol_0)
   Genes: (fig|557855.3.peg.969) or (fig|557855.3.peg.2454)

525. L Aspartate 4 semialdehyde NADP oxidoreductase phosphorylating
   NADPH + H + 4 Phospho L aspartate => NADP + Phosphate + L Aspartate4 semialdehyde  (cytosol_0)
   Genes: (fig|557855.3.peg.2741) or (fig|557855.3.peg.2741)

526. L Homoserine NAD oxidoreductase
   NAD + L Homoserine <=> NADH + H + L Aspartate4 semialdehyde  (cytosol_0)
   Genes: (fig|557855.3.peg.3748) or (fig|557855.3.peg.3748)

527. L homoserine NADP oxidoreductase
   NADP + L Homoserine <=> NADPH + H + L Aspartate4 semialdehyde  (cytosol_0)
   Genes: (fig|557855.3.peg.3748) or (fig|557855.3.peg.3748)

528. 1 5 Phosphoribosyl 5 amino 4 carboxyimidazole L aspartate ligase ADP forming
   ATP + L Aspartate + 5 Phosphoribosyl 4 carboxy 5 aminoimidazole => ADP + Phosphate + H + SAICAR  (cytosol_0)
   Genes: (fig|557855.3.peg.4423) or (fig|557855.3.peg.1364)

529. RXN0 6975c
   H2O + ala L asp L <=> L Alanine + L Aspartate  (cytosol_0)
   Genes: ((fig|557855.3.peg.3379) or (fig|557855.3.peg.4396)) or (fig|557855.3.peg.2248) or (fig|557855.3.peg.1408) or (fig|557855.3.peg.56) or (fig|557855.3.peg.2656) or (fig|557855.3.peg.56)

530. alanine racemase
   L Alanine <=> D Alanine  (cytosol_0)
   Genes: (fig|557855.3.peg.1506) or (fig|557855.3.peg.4891)

531. D alanine D alanine ligase ADP forming
   ATP + 2 D Alanine => ADP + Phosphate + H + Ala  (cytosol_0)
   Genes: unknown gene

532. RXN0 6978c
   H2O + Ala His <=> L Alanine + L Histidine  (cytosol_0)
   Genes: ((fig|557855.3.peg.3379) or (fig|557855.3.peg.4396)) or (fig|557855.3.peg.2248) or (fig|557855.3.peg.1408) or (fig|557855.3.peg.56) or (fig|557855.3.peg.2656) or (fig|557855.3.peg.56)

533. methionyl aminopeptidase
   H2O + H + met L ala L <=> L Alanine + L Methionine  (cytosol_0)
   Genes: ((fig|557855.3.peg.3379) or (fig|557855.3.peg.4396)) or (fig|557855.3.peg.2248) or (fig|557855.3.peg.1408) or (fig|557855.3.peg.56) or (fig|557855.3.peg.2656) or (fig|557855.3.peg.56)

534. 6 Carboxyhexanoyl CoA L alanine C carboxyhexanoyltransferase decarboxylating
   L Alanine + H + Pimeloyl CoA => CoA + CO2 + 8 Amino 7 oxononanoate  (cytosol_0)
   Genes: fig|557855.3.peg.2381

535. S Adenosyl L methionine 8 amino 7 oxononanoate aminotransferase
   S Adenosyl L methionine + 8 Amino 7 oxononanoate <=> 7 8 Diaminononanoate + S Adenosyl 4 methylthio 2 oxobutanoate  (cytosol_0)
   Genes: (fig|557855.3.peg.2233) or (fig|557855.3.peg.2380)

536. L histidine ammonia lyase urocanate forming
   L Histidine => NH3 + Urocanate  (cytosol_0)
   Genes: fig|557855.3.peg.4968

537. 4 5 Dihydro 4 oxo 5 imidazolepropanoate hydro lyase
   H + 4 Imidazolone 5 propanoate <=> H2O + Urocanate  (cytosol_0)
   Genes: fig|557855.3.peg.4940

538. L histidine carboxy lyase histamine forming
   H + L Histidine <=> CO2 + Histamine  (cytosol_0)
   Genes: fig|557855.3.peg.1207

539. L Histidinol NAD oxidoreductase
   H2O + 2 NAD + L Histidinol <=> 2 NADH + 3 H + L Histidine  (cytosol_0)
   Genes: fig|557855.3.peg.4806

540. carbamoyl phosphate L aspartate carbamoyltransferase
   L Aspartate + Carbamoylphosphate => Phosphate + H + N Carbamoyl L aspartate  (cytosol_0)
   Genes: fig|557855.3.peg.4585

541. S dihydroorotate amidohydrolase
   H2O + S Dihydroorotate <=> H + N Carbamoyl L aspartate  (cytosol_0)
   Genes: ((fig|557855.3.peg.4617) or (fig|557855.3.peg.4584)) or (fig|557855.3.peg.4943)

542. L aspartate 1 carboxy lyase beta alanine forming
   L Aspartate + H => CO2 + beta Alanine  (cytosol_0)
   Genes: fig|557855.3.peg.4323

543. 3 aminopropanal NAD oxidoreductase
   NADH + 2 H + beta Alanine <=> H2O + NAD + 3 Aminopropanal  (cytosol_0)
   Genes: (fig|557855.3.peg.2299) or (fig|557855.3.peg.2615) or (fig|557855.3.peg.2750) or (fig|557855.3.peg.3403)

544. Pantoate beta alanine ligase AMP forming
   ATP + beta Alanine + Pantoate => PPi + AMP + 2 H + PAN  (cytosol_0)
   Genes: fig|557855.3.peg.3246

545. ATP pantothenate 4 phosphotransferase
   ATP + PAN <=> ADP + H + 4 phosphopantothenate  (cytosol_0)
   Genes: fig|557855.3.peg.2768

546. 4 Phosphopantothenate L cysteine ligase
   ATP + L Cysteine + 4 phosphopantothenate => PPi + AMP + 2 H + R 4 Phosphopantothenoyl L cysteine  (cytosol_0)
   Genes: unknown gene

547. N R 4 Phosphopantothenoyl L cysteine carboxy lyase
   H + R 4 Phosphopantothenoyl L cysteine => CO2 + Phosphopantetheine  (cytosol_0)
   Genes: unknown gene

548. ATP pantetheine 4 phosphate adenylyltransferase
   ATP + Phosphopantetheine <=> PPi + Dephospho CoA  (cytosol_0)
   Genes: (fig|557855.3.peg.4815) or (fig|557855.3.peg.5228)

549. ATP dephospho CoA 3 phosphotransferase
   ATP + Dephospho CoA => ADP + CoA + H  (cytosol_0)
   Genes: fig|557855.3.peg.2030

550. pantetheine amidohydrolase
   H2O + Pantetheine <=> PAN + Cysteamine  (cytosol_0)
   Genes: fig|557855.3.peg.642

551. L aspartate oxygen oxidoreductase
   O2 + L Aspartate => H2O2 + H + Iminoaspartate  (cytosol_0)
   Genes: fig|557855.3.peg.3411

552. Prephenate NAD oxidoreductasedecarboxylating
   NAD + Prephenate => NADH + CO2 + p hydroxyphenylpyruvate  (cytosol_0)
   Genes: fig|557855.3.peg.2681

553. 4 Hydroxyphenylpyruvate oxygen oxidoreductase hydroxylating decarboxylating
   O2 + p hydroxyphenylpyruvate <=> CO2 + Homogentisate  (cytosol_0)
   Genes: (fig|557855.3.peg.4347) or (fig|557855.3.peg.4347)

554. Homogentisate oxygen 1 2 oxidoreductase decyclizing
   O2 + Homogentisate <=> H + 4 Maleylacetoacetate  (cytosol_0)
   Genes: fig|557855.3.peg.1900

555. 4 hydroxyphenylpyruvate oxygen oxidoreductase decarboxylating
   O2 + 2 p hydroxyphenylpyruvate <=> 2 CO2 + 2 4 Hydroxyphenylacetate  (cytosol_0)
   Genes: fig|557855.3.peg.2432

556. Prephenate NADP oxidoreductasedecarboxylating
   NADP + Prephenate => NADPH + CO2 + p hydroxyphenylpyruvate  (cytosol_0)
   Genes: fig|557855.3.peg.2681

557. prephenate hydro lyase decarboxylating phenylpyruvate forming
   H + Prephenate => H2O + CO2 + Phenylpyruvate  (cytosol_0)
   Genes: (fig|557855.3.peg.2682) or (fig|557855.3.peg.4192) or (fig|557855.3.peg.261)

558. acetyl CoA oxaloacetate C acetyltransferase thioester hydrolysing
   H2O + Acetyl CoA + Oxaloacetate => CoA + H + Citrate  (cytosol_0)
   Genes: ((fig|557855.3.peg.2121) or (fig|557855.3.peg.2802)) or ((fig|557855.3.peg.1935) or (fig|557855.3.peg.4512))

559. citrate hydroxymutase
   Citrate <=> Isocitrate  (cytosol_0)
   Genes: unknown gene and (fig|557855.3.peg.2078) and (fig|557855.3.peg.2078) and unknown gene and (fig|557855.3.peg.597)

560. isocitrate hydro lyase cis aconitate forming
   Isocitrate <=> H2O + cis Aconitate  (cytosol_0)
   Genes: (fig|557855.3.peg.2078) or ((fig|557855.3.peg.2078) and (fig|557855.3.peg.597))

561. citrate hydro lyase cis aconitate forming
   Citrate <=> H2O + cis Aconitate  (cytosol_0)
   Genes: (fig|557855.3.peg.2078) or ((fig|557855.3.peg.2078) and (fig|557855.3.peg.597))

562. Taurodeoxycholate amidohydrolase
   H2O + Taurodeoxycholate <=> Taurine + Deoxycholate  (cytosol_0)
   Genes: (fig|557855.3.peg.2517) or (fig|557855.3.peg.4852)

563. chenodeoxycholoyltaurine amidohydrolase
   H2O + Taurochenodeoxycholate <=> Taurine + Chenodiol  (cytosol_0)
   Genes: (fig|557855.3.peg.2517) or (fig|557855.3.peg.4852)

564. 3 Sulfo L alanine carboxy lyase taurine forming
   H + L Cysteate <=> CO2 + Taurine  (cytosol_0)
   Genes: fig|557855.3.peg.4323

565. RXN0 6973c
   O2 + Taurine + FMNH2 => H2O + FMN + H + Sulfite + Aminoacetaldehyde  (cytosol_0)
   Genes: (fig|557855.3.peg.2002) or (fig|557855.3.peg.1241)

566. aldehyde dehydrogenase aminoacetaldehyde NAD
   H2O + NAD + Aminoacetaldehyde => NADH + Glycine + 2 H  (cytosol_0)
   Genes: (fig|557855.3.peg.2299) or (fig|557855.3.peg.2615) or (fig|557855.3.peg.2750) or (fig|557855.3.peg.3403)

567. Taurocholate amidohydrolase
   H2O + Taurocholate <=> Taurine + Cholate  (cytosol_0)
   Genes: (fig|557855.3.peg.2517) or (fig|557855.3.peg.4852)

568. choloyl CoA hydrolase
   H2O + Choloyl CoA <=> CoA + 2 H + Cholate  (cytosol_0)
   Genes: fig|557855.3.peg.1443

569. 5 fluorouridine monophosphate diphosphate phospho alpha D ribosyl transferase
   PRPP + 5 FU <=> PPi + 5 Fluorouridine monophosphate  (cytosol_0)
   Genes: fig|557855.3.peg.4154

570. Phosphoenolpyruvate D erythrose 4 phosphate C 1 carboxyvinyltransferase phosphate hydrolysing 2 carboxy 2 oxoethyl forming
   H2O + Phosphoenolpyruvate + D Erythrose4 phosphate => Phosphate + DAHP  (cytosol_0)
   Genes: unknown gene and ((fig|557855.3.peg.2158) or (fig|557855.3.peg.687)) and unknown gene

571. 2 Dehydro 3 deoxy D arabino heptonate 7 phosphate phosphate lyase cyclyzing
   DAHP => Phosphate + 5 Dehydroquinate  (cytosol_0)
   Genes: fig|557855.3.peg.111

572. 3 Dehydroquinate hydro lyase
   5 Dehydroquinate => H2O + 3 Dehydroshikimate  (cytosol_0)
   Genes: unknown gene

573. Shikimate NADP 3 oxidoreductase
   NADP + Shikimate <=> NADPH + H + 3 Dehydroshikimate  (cytosol_0)
   Genes: fig|557855.3.peg.1807

574. D glucose 6 phosphate aldose ketose isomerase
   D glucose 6 phosphate <=> D fructose 6 phosphate  (cytosol_0)
   Genes: fig|557855.3.peg.2026

575. beta D fructose 2 6 bisphosphate 2 phosphohydrolase
   H2O + D Fructose 2 6 bisphosphate <=> Phosphate + 2 H + D fructose 6 phosphate  (cytosol_0)
   Genes: (fig|557855.3.peg.631) or (fig|557855.3.peg.170)

576. D arabino hex 3 ulose 6 phosphate isomerase
   D arabino 6 Phospho hex 3 ulose <=> D fructose 6 phosphate  (cytosol_0)
   Genes: fig|557855.3.peg.1227

577. S lactaldehyde NAD oxidoreductase
   H2O + NAD + L Lactaldehyde <=> NADH + 2 H + L Lactate  (cytosol_0)
   Genes: (fig|557855.3.peg.2839) or (fig|557855.3.peg.590) or (fig|557855.3.peg.4231)

578. lactate oxidation
   L Lactate + Ubiquinone 8 => Pyruvate + Ubiquinol 8  (cytosol_0)
   Genes: fig|557855.3.peg.2175

579. L Lactate dehydrogenase menaquinone
   L Lactate + Menaquinone 8 => Pyruvate + Menaquinol 8  (cytosol_0)
   Genes: fig|557855.3.peg.2175

580. L serine hydro lyase adding indole L tryptophan forming
   L Serine + indol => H2O + L Tryptophan  (cytosol_0)
   Genes: ((fig|557855.3.peg.4148) and (fig|557855.3.peg.4147)) or (fig|557855.3.peg.4367)

581. Glycerate NAD oxidoreductase
   NAD + Glycerate <=> NADH + H + Tartronate semialdehyde  (cytosol_0)
   Genes: ((fig|557855.3.peg.1564) or (fig|557855.3.peg.3677)) or ((fig|557855.3.peg.1564) or (fig|557855.3.peg.3677))

582. hydroxypyruvate aldose ketose isomerase
   Hydroxypyruvate <=> Tartronate semialdehyde  (cytosol_0)
   Genes: fig|557855.3.peg.1692

583. Glycerate NADP oxidoreductase
   NADP + Glycerate <=> NADPH + H + Tartronate semialdehyde  (cytosol_0)
   Genes: ((fig|557855.3.peg.1564) or (fig|557855.3.peg.3677)) or ((fig|557855.3.peg.1564) or (fig|557855.3.peg.3677))

584. Biotin apo propionyl CoA carbon dioxide ligase ADP forming
   ATP + BIOT + Apo propionyl CoA carboxylase ATP hydrolysing <=> PPi + AMP + H + Holo propionyl CoA carboxylase ATP hydrolysing  (cytosol_0)
   Genes: fig|557855.3.peg.2361

585. Biotin amide amidohydrolase
   H2O + Biotin amide <=> NH3 + BIOT  (cytosol_0)
   Genes: fig|557855.3.peg.4889

586. 2 Oxoglutarate dehydrogenase complex
   NAD + CoA + 2 Oxoglutarate <=> NADH + CO2 + Succinyl CoA  (cytosol_0)
   Genes: ((fig|557855.3.peg.1846) or (fig|557855.3.peg.4267) or (fig|557855.3.peg.1350)) or (fig|557855.3.peg.737) or (fig|557855.3.peg.736)

587. R00621
   2 Oxoglutarate + TPP + H => CO2 + 3 Carboxy 1 hydroxypropyl ThPP  (cytosol_0)
   Genes: (fig|557855.3.peg.1846) or (fig|557855.3.peg.4267) or (fig|557855.3.peg.1350)

588. menaquinone biosynthesis protein related
   2 Oxoglutarate + H + Isochorismate => CO2 + Pyruvate + SHCHC  (cytosol_0)
   Genes: unknown gene

589. 1R 6R 6 hydroxy 2 succinylcyclohexa 2 4 diene 1 carboxylate hydrolyase 2 succinylbenzoate forming
   SHCHC => H2O + Succinylbenzoate  (cytosol_0)
   Genes: fig|557855.3.peg.4742

590. O Succinylbenzoate CoA ligase AMP forming
   ATP + CoA + Succinylbenzoate => PPi + AMP + H + Succinylbenzoyl CoA  (cytosol_0)
   Genes: unknown gene

591. O Succinylbenzoyl CoA 1 4 dihydroxy 2 naphthoate lyase
   Succinylbenzoyl CoA => CoA + 1 4 Dihydroxy 2 naphthoate  (cytosol_0)
   Genes: (fig|557855.3.peg.3656) or (fig|557855.3.peg.104)

592. 1 4 dihydroxy 2 naphthoate octaprenyltransferase
   1 4 Dihydroxy 2 naphthoate + Farnesylfarnesylgeraniol => CO2 + PPi + 2 Demethylmenaquinol 8  (cytosol_0)
   Genes: unknown gene

593. 4 2 carboxyphenyl 4 oxobutanoyl CoA dehydratase cyclizing
   H + Succinylbenzoyl CoA => H2O + 1 4 Dihydroxy 2 naphthoyl CoA  (cytosol_0)
   Genes: (fig|557855.3.peg.3656) or (fig|557855.3.peg.104)

594. UTP L glutamine amido ligase ADP forming
   H2O + ATP + L Glutamine + UTP => ADP + Phosphate + L Glutamate + CTP + 2 H  (cytosol_0)
   Genes: (fig|557855.3.peg.625) or (fig|557855.3.peg.3239)

595. isohexadecanoyl phosphatidate cytidylyltransferase
   CTP + 1 2 diisohexadecanoyl sn glycerol 3 phosphate <=> PPi + H + CDP 1 2 diisohexadecanoylglycerol  (cytosol_0)
   Genes: (fig|557855.3.peg.5271) or (fig|557855.3.peg.2897)

596. isohexadecanoyl CDPdiacylglycerol sn glycerol 3 phosphate 3 phosphatidyltransferase
   Glycerol 3 phosphate + CDP 1 2 diisohexadecanoylglycerol <=> CMP + Diisohexadecanoylphosphatidylglycerophosphate  (cytosol_0)
   Genes: fig|557855.3.peg.4383

597. isohexadecanoyl Phosphatidylglycerophosphate phosphohydrolase
   H2O + Diisohexadecanoylphosphatidylglycerophosphate => Phosphate + H + Diisohexadecanoylphosphatidylglycerol  (cytosol_0)
   Genes: fig|557855.3.peg.3721

598. CDP diacylglycerol synthetase n C14 1
   CTP + 1 2 ditetradec 7 enoyl sn glycerol 3 phosphate <=> PPi + H + CDP 1 2 ditetradec 7 enoylglycerol  (cytosol_0)
   Genes: (fig|557855.3.peg.5271) or (fig|557855.3.peg.2897)

599. Phosphatidylglycerol synthase n C14 1
   Glycerol 3 phosphate + CDP 1 2 ditetradec 7 enoylglycerol <=> CMP + Phosphatidylglycerophosphate ditetradec 7 enoyl  (cytosol_0)
   Genes: fig|557855.3.peg.4383

600. phosphatidylglycerol phosphate phosphatase periplasm n C14 1
   H2O + Phosphatidylglycerophosphate ditetradec 7 enoyl => Phosphate + H + Phosphatidylglycerol ditetradec 7 enoyl  (cytosol_0)
   Genes: fig|557855.3.peg.3721

601. Phosphatidylserine syntase n C14 1
   L Serine + CDP 1 2 ditetradec 7 enoylglycerol => CMP + 2 H + phosphatidylserine ditetradec 7 enoyl  (cytosol_0)
   Genes: (fig|557855.3.peg.2486) or (fig|557855.3.peg.4513)

602. Phosphatidylserine decarboxylase n C14 1
   2 H + phosphatidylserine ditetradec 7 enoyl <=> CO2 + phosphatidylethanolamine ditetradec 7 enoyl  (cytosol_0)
   Genes: (fig|557855.3.peg.1810) or (fig|557855.3.peg.98)

603. isotetradecanoyl phosphatidate cytidylyltransferase
   CTP + 1 2 diisotetradecanoyl sn glycerol 3 phosphate <=> PPi + H + CDP 1 2 diisotetradecanoylglycerol  (cytosol_0)
   Genes: (fig|557855.3.peg.5271) or (fig|557855.3.peg.2897)

604. isotetradecanoyl CDPdiacylglycerol serine O phosphatidyltransferase
   L Serine + CDP 1 2 diisotetradecanoylglycerol => CMP + 2 H + Diisotetradecanoylphosphatidylserine  (cytosol_0)
   Genes: (fig|557855.3.peg.2486) or (fig|557855.3.peg.4513)

605. isotetradecanoyl phosphatidylserine decarboxylase
   2 H + Diisotetradecanoylphosphatidylserine <=> CO2 + Diisotetradecanoylphosphatidylethanolamine  (cytosol_0)
   Genes: (fig|557855.3.peg.1810) or (fig|557855.3.peg.98)

606. isotetradecanoyl CDPdiacylglycerol sn glycerol 3 phosphate 3 phosphatidyltransferase
   Glycerol 3 phosphate + CDP 1 2 diisotetradecanoylglycerol <=> CMP + Diisotetradecanoylphosphatidylglycerophosphate  (cytosol_0)
   Genes: fig|557855.3.peg.4383

607. isotetradecanoyl Phosphatidylglycerophosphate phosphohydrolase
   H2O + Diisotetradecanoylphosphatidylglycerophosphate => Phosphate + H + Diisotetradecanoylphosphatidylglycerol  (cytosol_0)
   Genes: fig|557855.3.peg.3721

608. CDP diacylglycerol synthetase n C12 0
   CTP + 1 2 didodecanoyl sn glycerol 3 phosphate <=> PPi + H + CDP 1 2 didodecanoylglycerol  (cytosol_0)
   Genes: (fig|557855.3.peg.5271) or (fig|557855.3.peg.2897)

609. Phosphatidylserine syntase n C12 0
   L Serine + CDP 1 2 didodecanoylglycerol => CMP + 2 H + phosphatidylserine didodecanoyl  (cytosol_0)
   Genes: (fig|557855.3.peg.2486) or (fig|557855.3.peg.4513)

610. Phosphatidylserine decarboxylase n C12 0
   2 H + phosphatidylserine didodecanoyl <=> CO2 + phosphatidylethanolamine didodecanoyl  (cytosol_0)
   Genes: (fig|557855.3.peg.1810) or (fig|557855.3.peg.98)

611. Phosphatidylglycerol synthase n C12 0
   Glycerol 3 phosphate + CDP 1 2 didodecanoylglycerol <=> CMP + Phosphatidylglycerophosphate didodecanoyl  (cytosol_0)
   Genes: fig|557855.3.peg.4383

612. phosphatidylglycerol phosphate phosphatase periplasm n C14 0
   H2O + Phosphatidylglycerophosphate didodecanoyl => Phosphate + H + Phosphatidylglycerol didodecanoyl  (cytosol_0)
   Genes: fig|557855.3.peg.3721

613. CDP diacylglycerol synthetase n C16 1
   CTP + 1 2 dihexadec 9 enoyl sn glycerol 3 phosphate <=> PPi + H + CDP 1 2 dihexadec 9 enoylglycerol  (cytosol_0)
   Genes: (fig|557855.3.peg.5271) or (fig|557855.3.peg.2897)

614. Phosphatidylserine syntase n C16 1
   L Serine + CDP 1 2 dihexadec 9 enoylglycerol => CMP + 2 H + phosphatidylserine dihexadec 9 enoyl  (cytosol_0)
   Genes: (fig|557855.3.peg.2486) or (fig|557855.3.peg.4513)

615. Phosphatidylserine decarboxylase n C16 1
   2 H + phosphatidylserine dihexadec 9 enoyl <=> CO2 + phosphatidylethanolamine dihexadec 9enoyl  (cytosol_0)
   Genes: (fig|557855.3.peg.1810) or (fig|557855.3.peg.98)

616. Phosphatidylglycerol synthase n C16 1
   Glycerol 3 phosphate + CDP 1 2 dihexadec 9 enoylglycerol <=> CMP + Phosphatidylglycerophosphate dihexadec 9 enoyl  (cytosol_0)
   Genes: fig|557855.3.peg.4383

617. phosphatidylglycerol phosphate phosphatase periplasm n C16 1
   H2O + Phosphatidylglycerophosphate dihexadec 9 enoyl => Phosphate + H + Phosphatidylglycerol dihexadec 9 enoyl  (cytosol_0)
   Genes: fig|557855.3.peg.3721

618. anteisopentadecanoyl phosphatidate cytidylyltransferase
   CTP + 1 2 dianteisopentadecanoyl sn glycerol 3 phosphate <=> PPi + H + CDP 1 2 dianteisopentadecanoylglycerol  (cytosol_0)
   Genes: (fig|557855.3.peg.5271) or (fig|557855.3.peg.2897)

619. anteisopentadecanoyl CDPdiacylglycerol serine O phosphatidyltransferase
   L Serine + CDP 1 2 dianteisopentadecanoylglycerol => CMP + 2 H + Dianteisopentadecanoylphosphatidylserine  (cytosol_0)
   Genes: (fig|557855.3.peg.2486) or (fig|557855.3.peg.4513)

620. anteisopentadecanoyl phosphatidylserine decarboxylase
   2 H + Dianteisopentadecanoylphosphatidylserine <=> CO2 + Dianteisopentadecanoylphosphatidylethanolamine  (cytosol_0)
   Genes: (fig|557855.3.peg.1810) or (fig|557855.3.peg.98)

621. anteisopentadecanoyl CDPdiacylglycerol sn glycerol 3 phosphate 3 phosphatidyltransferase
   Glycerol 3 phosphate + CDP 1 2 dianteisopentadecanoylglycerol <=> CMP + Dianteisopentadecanoylphosphatidylglycerophosphate  (cytosol_0)
   Genes: fig|557855.3.peg.4383

622. anteisopentadecanoyl Phosphatidylglycerophosphate phosphohydrolase
   H2O + Dianteisopentadecanoylphosphatidylglycerophosphate => Phosphate + H + Dianteisopentadecanoylphosphatidylglycerol  (cytosol_0)
   Genes: fig|557855.3.peg.3721

623. anteisopentadecanoyl cardiolipin synthase
   2 Dianteisopentadecanoylphosphatidylglycerol <=> Glycerol + Anteisopentadecanoylcardiolipin B subtilis  (cytosol_0)
   Genes: fig|557855.3.peg.4089

624. CTP N methylethanolamine phosphate cytidylyltransferase
   CTP + N Methylethanolamine phosphate <=> PPi + CDP N methylethanolamine  (cytosol_0)
   Genes: fig|557855.3.peg.3378

625. UTP ammonia ligase ADP forming
   ATP + NH3 + UTP <=> ADP + Phosphate + CTP + 2 H  (cytosol_0)
   Genes: (fig|557855.3.peg.625) or (fig|557855.3.peg.3239)

626. CTP alpha D glucose 1 phosphate cytidylyltransferase
   CTP + Glucose 1 phosphate <=> PPi + CDP glucose  (cytosol_0)
   Genes: fig|557855.3.peg.5228

627. CDPglucose 4 6 hydro lyase
   CDP glucose => H2O + CDP 4 dehydro 6 deoxy D glucose  (cytosol_0)
   Genes: fig|557855.3.peg.4940

628. CTP 2 C Methyl D erythritol 4 phosphate cytidylyltransferase
   CTP + 2 C methyl D erythritol4 phosphate <=> PPi + 4 cytidine5 diphospho 2 C methyl D erythritol  (cytosol_0)
   Genes: fig|557855.3.peg.3378

629. ATP 4 Cytidine 5 diphospho 2 C methyl D erythritol 2 phosphotransferase
   ATP + 4 cytidine5 diphospho 2 C methyl D erythritol <=> ADP + H + 2 phospho 4 cytidine5 diphospho 2 C methyl D erythritol  (cytosol_0)
   Genes: fig|557855.3.peg.288

630. 2 Phospho 4 cytidine 5 diphospho 2 C methyl D erythritol CMP lyase cyclizing
   2 phospho 4 cytidine5 diphospho 2 C methyl D erythritol <=> CMP + 2 C methyl D erythritol2 4 cyclodiphosphate  (cytosol_0)
   Genes: fig|557855.3.peg.3380

631. 2C methyl D erythritol 2 4 cyclodiphosphate dehydratase
   NADH + H + 2 C methyl D erythritol2 4 cyclodiphosphate => H2O + NAD + 1 Hydroxy 2 methyl 2 butenyl 4 diphosphate  (cytosol_0)
   Genes: fig|557855.3.peg.1008

632. dimethyallyl diphosphate NADP oxidoreductase
   NADPH + H + 1 Hydroxy 2 methyl 2 butenyl 4 diphosphate => H2O + NADP + DMAPP  (cytosol_0)
   Genes: fig|557855.3.peg.1382

633. dimethylallyl diphosphate leachianone G 2 dimethylallyltransferase
   DMAPP + Leachianone G <=> PPi + H + Sophoraflavanone G  (cytosol_0)
   Genes: fig|557855.3.peg.1639

634. GPPSYN RXN
   Isopentenyldiphosphate + DMAPP => PPi + H + Geranyldiphosphate  (cytosol_0)
   Genes: unknown gene and (fig|557855.3.peg.2034) and unknown gene and (fig|557855.3.peg.486)

635. Geranyl diphosphate isopentenyl diphosphate geranyltrans transferase
   Isopentenyldiphosphate + Geranyldiphosphate => PPi + H + Farnesyldiphosphate  (cytosol_0)
   Genes: (unknown gene and (fig|557855.3.peg.2034) and unknown gene and (fig|557855.3.peg.486)) or (fig|557855.3.peg.486)

636. trans trans Farnesyl diphosphate isopentenyl diphosphate farnesyltranstransferase
   Isopentenyldiphosphate + Farnesyldiphosphate => PPi + H + Geranylgeranyl diphosphate  (cytosol_0)
   Genes: (fig|557855.3.peg.2034) or ((fig|557855.3.peg.1939) or (fig|557855.3.peg.1940))

637. Geranylgeranyl diphosphate geranylgeranyl diphosphate geranylgeranyltransferase
   2 Geranylgeranyl diphosphate => PPi + H + Prephytoene diphosphate  (cytosol_0)
   Genes: (fig|557855.3.peg.1939) or (fig|557855.3.peg.1940)

638. prephytoene diphosphate geranylgeranyl diphosphate geranylgeranyltransferase
   Prephytoene diphosphate => PPi + H + 15 cis Phytoene  (cytosol_0)
   Genes: (fig|557855.3.peg.1939) or (fig|557855.3.peg.1940)

639. prephytoene diphosphate geranylgeranyl diphosphate geranylgeranyltransferase
   Prephytoene diphosphate => PPi + H + Phytoene  (cytosol_0)
   Genes: (fig|557855.3.peg.1939) or (fig|557855.3.peg.1940)

640. geranylgeranyl diphosphate isopentenyl diphosphate transtransferase
   Isopentenyldiphosphate + Geranylgeranyl diphosphate => PPi + H + pendp  (cytosol_0)
   Genes: fig|557855.3.peg.2034

641. R05613
   Isopentenyldiphosphate + pendp => PPi + H + all trans Hexaprenyl diphosphate  (cytosol_0)
   Genes: fig|557855.3.peg.2034

642. R05612
   Isopentenyldiphosphate + all trans Hexaprenyl diphosphate => PPi + H + all trans Heptaprenyl diphosphate  (cytosol_0)
   Genes: fig|557855.3.peg.2034

643. R05611
   Isopentenyldiphosphate + all trans Heptaprenyl diphosphate => PPi + H + Farnesylfarnesylgeraniol  (cytosol_0)
   Genes: fig|557855.3.peg.2034

644. all trans octaprenyl diphosphate 4 hydroxybenzoate 3 octaprenyltransferase
   4 Hydroxybenzoate + Farnesylfarnesylgeraniol => PPi + H + 3 Octaprenyl 4 hydroxybenzoate  (cytosol_0)
   Genes: fig|557855.3.peg.4210

645. 3 octaprenyl 4 hydroxybenzoate carboxy lyase
   H + 3 Octaprenyl 4 hydroxybenzoate => CO2 + 2 Octaprenylphenol  (cytosol_0)
   Genes: (fig|557855.3.peg.2179) or (fig|557855.3.peg.2043)

646. R04987
   NADPH + O2 + H + 2 Octaprenylphenol => H2O + NADP + 2 Octaprenyl 6 hydroxyphenol  (cytosol_0)
   Genes: fig|557855.3.peg.1737

647. protoheme IX farnesyltransferase
   H2O + Heme + Farnesyldiphosphate <=> PPi + H + hemeO  (cytosol_0)
   Genes: fig|557855.3.peg.4558

648. Farnesyl diphosphate Isopentenyl diphosphate farnesyl cistransferase
   Isopentenyldiphosphate + Farnesyldiphosphate => PPi + H + trans trans cis Geranylgeranyl diphosphate  (cytosol_0)
   Genes: fig|557855.3.peg.2898

649. 2E 6E farnesyl diphosphate lyase 3E 6E alpha farnesene forming
   Farnesyldiphosphate <=> PPi + H + alpha Farnesene  (cytosol_0)
   Genes: fig|557855.3.peg.3350

650. geranyl diphosphate diphosphate lyase 3R linalool forming
   H2O + Geranyldiphosphate <=> PPi + H + Linalool  (cytosol_0)
   Genes: fig|557855.3.peg.73

651. Dimethylallyl diphosphate aspulvinone E dimethylallyltransferase
   2 DMAPP + Aspulvinone E <=> 2 PPi + 2 H + Aspulvinone H  (cytosol_0)
   Genes: fig|557855.3.peg.4210

652. 2 Isopentenyl diphosphate ATP delta2 isopentenyltransferase
   ATP + DMAPP <=> PPi + H + Isopentenyl ATP  (cytosol_0)
   Genes: fig|557855.3.peg.935

653. 2 Isopentenyl diphosphate ADP delta2 isopentenyltransferase
   ADP + DMAPP <=> PPi + H + Isopentenyl ADP  (cytosol_0)
   Genes: fig|557855.3.peg.935

654. R08210
   NADH + H + 1 Hydroxy 2 methyl 2 butenyl 4 diphosphate => H2O + NAD + DMAPP  (cytosol_0)
   Genes: fig|557855.3.peg.1382

655. isopentenyl diphosphate NAD oxidoreductase
   NADH + H + 1 Hydroxy 2 methyl 2 butenyl 4 diphosphate => H2O + NAD + Isopentenyldiphosphate  (cytosol_0)
   Genes: fig|557855.3.peg.1382

656. isopentenyl diphosphate NADP oxidoreductase
   NADPH + H + 1 Hydroxy 2 methyl 2 butenyl 4 diphosphate => H2O + NADP + Isopentenyldiphosphate  (cytosol_0)
   Genes: fig|557855.3.peg.1382

657. CDP diacylglycerol synthetase n C18 1
   CTP + 1 2 dioctadec 11 enoyl sn glycerol 3 phosphate <=> PPi + H + CDP 1 2 dioctadec 11 enoylglycerol  (cytosol_0)
   Genes: (fig|557855.3.peg.5271) or (fig|557855.3.peg.2897)

658. Phosphatidylglycerol synthase n C18 1
   Glycerol 3 phosphate + CDP 1 2 dioctadec 11 enoylglycerol <=> CMP + Phosphatidylglycerophosphate dioctadec 11 enoyl  (cytosol_0)
   Genes: fig|557855.3.peg.4383

659. phosphatidylglycerol phosphate phosphatase periplasm n C18 1
   H2O + Phosphatidylglycerophosphate dioctadec 11 enoyl => Phosphate + H + Phosphatidylglycerol dioctadec 11 enoyl  (cytosol_0)
   Genes: fig|557855.3.peg.3721

660. Phosphatidylserine syntase n C18 1
   L Serine + CDP 1 2 dioctadec 11 enoylglycerol => CMP + 2 H + phosphatidylserine dioctadec 11 enoyl  (cytosol_0)
   Genes: (fig|557855.3.peg.2486) or (fig|557855.3.peg.4513)

661. Phosphatidylserine decarboxylase n C18 1
   2 H + phosphatidylserine dioctadec 11 enoyl <=> CO2 + phosphatidylethanolamine dioctadec 11 enoyl  (cytosol_0)
   Genes: (fig|557855.3.peg.1810) or (fig|557855.3.peg.98)

662. CDP diacylglycerol synthetase n C16 0
   CTP + 1 2 dihexadecanoyl sn glycerol 3 phosphate <=> PPi + H + CDP 1 2 dihexadecanoylglycerol  (cytosol_0)
   Genes: (fig|557855.3.peg.5271) or (fig|557855.3.peg.2897)

663. Phosphatidylglycerol synthase n C16 0
   Glycerol 3 phosphate + CDP 1 2 dihexadecanoylglycerol <=> CMP + Phosphatidylglycerophosphate dihexadecanoyl  (cytosol_0)
   Genes: fig|557855.3.peg.4383

664. phosphatidylglycerol phosphate phosphatase periplasm n C16 0
   H2O + Phosphatidylglycerophosphate dihexadecanoyl => Phosphate + H + Phosphatidylglycerol dihexadecanoyl  (cytosol_0)
   Genes: fig|557855.3.peg.3721

665. Phosphatidylserine syntase n C16 0
   L Serine + CDP 1 2 dihexadecanoylglycerol => CMP + 2 H + phosphatidylserine dihexadecanoyl  (cytosol_0)
   Genes: (fig|557855.3.peg.2486) or (fig|557855.3.peg.4513)

666. Phosphatidylserine decarboxylase n C16 0
   2 H + phosphatidylserine dihexadecanoyl <=> CO2 + phosphatidylethanolamine dihexadecanoyl  (cytosol_0)
   Genes: (fig|557855.3.peg.1810) or (fig|557855.3.peg.98)

667. isopentadecanoyl phosphatidate cytidylyltransferase
   CTP + 1 2 diisopentadecanoyl sn glycerol 3 phosphate <=> PPi + H + CDP 1 2 diisopentadecanoylglycerol  (cytosol_0)
   Genes: (fig|557855.3.peg.5271) or (fig|557855.3.peg.2897)

668. isopentadecanoyl CDPdiacylglycerol sn glycerol 3 phosphate 3 phosphatidyltransferase
   Glycerol 3 phosphate + CDP 1 2 diisopentadecanoylglycerol <=> CMP + Diisopentadecanoylphosphatidylglycerophosphate  (cytosol_0)
   Genes: fig|557855.3.peg.4383

669. isopentadecanoyl Phosphatidylglycerophosphate phosphohydrolase
   H2O + Diisopentadecanoylphosphatidylglycerophosphate => Phosphate + H + Diisopentadecanoylphosphatidylglycerol  (cytosol_0)
   Genes: fig|557855.3.peg.3721

670. isopentadecanoyl CDPdiacylglycerol serine O phosphatidyltransferase
   L Serine + CDP 1 2 diisopentadecanoylglycerol => CMP + 2 H + Diisopentadecanoylphosphatidylserine  (cytosol_0)
   Genes: (fig|557855.3.peg.2486) or (fig|557855.3.peg.4513)

671. isopentadecanoyl phosphatidylserine decarboxylase
   2 H + Diisopentadecanoylphosphatidylserine <=> CO2 + Diisopentadecanoylphosphatidylethanolamine  (cytosol_0)
   Genes: (fig|557855.3.peg.1810) or (fig|557855.3.peg.98)

672. ATP CDP phosphotransferase
   ATP + CDP <=> ADP + CTP  (cytosol_0)
   Genes: fig|557855.3.peg.1012

673. CDP diacylglycerol synthetase n C14 0
   CTP + 1 2 ditetradecanoyl sn glycerol 3 phosphate <=> PPi + H + CDP 1 2 ditetradecanoylglycerol  (cytosol_0)
   Genes: (fig|557855.3.peg.5271) or (fig|557855.3.peg.2897)

674. Phosphatidylserine syntase n C14 0
   L Serine + CDP 1 2 ditetradecanoylglycerol => CMP + 2 H + phosphatidylserine ditetradecanoyl  (cytosol_0)
   Genes: (fig|557855.3.peg.2486) or (fig|557855.3.peg.4513)

675. Phosphatidylserine decarboxylase n C14 0
   2 H + phosphatidylserine ditetradecanoyl <=> CO2 + phosphatidylethanolamine ditetradecanoyl  (cytosol_0)
   Genes: (fig|557855.3.peg.1810) or (fig|557855.3.peg.98)

676. Phosphatidylglycerol synthase n C14 0
   Glycerol 3 phosphate + CDP 1 2 ditetradecanoylglycerol <=> CMP + Phosphatidylglycerophosphate ditetradecanoyl  (cytosol_0)
   Genes: fig|557855.3.peg.4383

677. phosphatidylglycerol phosphate phosphatase periplasm n C14 0
   H2O + Phosphatidylglycerophosphate ditetradecanoyl => Phosphate + H + Phosphatidylglycerol ditetradecanoyl  (cytosol_0)
   Genes: fig|557855.3.peg.3721

678. L Glutamine amidohydrolase
   H2O + L Glutamine => NH3 + L Glutamate  (cytosol_0)
   Genes: fig|557855.3.peg.3309